Nucleotide interconversion in Dorea formicigenerans ERR1203975
Subsystem of AGORA2 Dorea formicigenerans ERR1203975, a genome-scale metabolic model of Dorea formicigenerans ERR1203975, version 2.01. It holds 39 reactions and 22 genes.

reaction | equation | compartment | EC | gene rule | PMID
Adenylate Kinase | AMP + ATP <=> 2 ADP | cytosol | 2.7.4.3 | ERR1203975.contigs.RAST.CDS.1084 | -
adenylate kinase (Inorganic triphosphate) | AMP + triphosphate(5-) <=> ADP + Diphosphate | cytosol | 2.7.4.3 | ERR1203975.contigs.RAST.CDS.1084 | -
ADPribose Diphosphatase | ADPribose + Water => AMP + 2 proton + alpha-D-Ribose 5-phosphate | cytosol | 3.6.1.13 | ERR1203975.contigs.RAST.CDS.2361 or ERR1203975.contigs.RAST.CDS.2666 | -
Adenylosuccinate Synthase | L-aspartate + GTP + IMP => N6-(1,2-Dicarboxyethyl)-AMP + GDP + 2 proton + hydrogenphosphate | cytosol | 6.3.4.4 | ERR1203975.contigs.RAST.CDS.2661 | -
3, 5-Bisphosphate Nucleotidase | Water + adenosine 3,5-bismonophosphate(4-) => AMP + hydrogenphosphate | cytosol | 3.1.3.7, 3.1.3.97 | - | -
ATPcytidine 5-Phosphotransferase | ATP + Cytidine => ADP + CMP + proton | cytosol | 2.7.1.213, 2.7.1.48 | ERR1203975.contigs.RAST.CDS.1758 | -
cytidine kinase (GTP) | Cytidine + GTP => CMP + GDP + proton | cytosol | 2.7.1.213, 2.7.1.48 | ERR1203975.contigs.RAST.CDS.1758 | -
ITPcytidine 5-phosphotransferase | Cytidine + ITP(3-) => CMP + proton + IDP(3-) | cytosol | 2.7.4.14 | ERR1203975.contigs.RAST.CDS.2494 or ERR1203975.contigs.RAST.CDS.2563 or ERR1203975.contigs.RAST.CDS.2206 or ERR1203975.contigs.RAST.CDS.2057 or ERR1203975.contigs.RAST.CDS.1557 | -
Cytidylate Kinase (CMP) | ATP + CMP <=> ADP + CDP | cytosol | 2.7.4.14, 2.7.4.25 | ERR1203975.contigs.RAST.CDS.2494 or ERR1203975.contigs.RAST.CDS.2057 or ERR1203975.contigs.RAST.CDS.2206 or ERR1203975.contigs.RAST.CDS.2563 or ERR1203975.contigs.RAST.CDS.1557 | -
Ribonucleoside-Diphosphate Reductase (CDP) | CDP + Reduced thioredoxin => dCDP + Water + Oxidized thioredoxin | cytosol | 1.17.4.1 | - | -
Cytidylate Kinase (dCMP) | ATP + dCMP <=> ADP + dCDP | cytosol | 2.7.4.13, 2.7.4.14, 2.7.4.25 | ERR1203975.contigs.RAST.CDS.2206 or ERR1203975.contigs.RAST.CDS.2057 or ERR1203975.contigs.RAST.CDS.2563 or ERR1203975.contigs.RAST.CDS.2494 or ERR1203975.contigs.RAST.CDS.1557 | -
Deoxyguanylate Kinase (dGMP:ATP) | ATP + dGMP <=> ADP + dGDP | cytosol | 2.7.4.12, 2.7.4.13, 2.7.4.8 | ERR1203975.contigs.RAST.CDS.786 or ERR1203975.contigs.RAST.CDS.1805 | -
Deoxyuridine Phosphorylase | Deoxyuridine + hydrogenphosphate <=> 2-Deoxy-D-ribose 1-phosphate + uracil | cytosol | 2.4.2.1, 2.4.2.2, 2.4.2.3, 2.4.2.4 | ERR1203975.contigs.RAST.CDS.1776 | -
hypoxanthine dehydrogenase | Water + Hypoxanthine + Nicotinamide adenine dinucleotide => proton + Nicotinamide adenine dinucleotide - reduced + Xanthine | cytosol | 1.17.1.4 | ERR1203975.contigs.RAST.CDS.1766 or ERR1203975.contigs.RAST.CDS.1767 | -
Purine-Nucleoside Phosphorylase (Xanthosine) | hydrogenphosphate + xanthosine <=> alpha-D-Ribose 1-phosphate + Xanthine | cytosol | 2.4.2.-, 2.4.2.1 | ERR1203975.contigs.RAST.CDS.1776 | -
Purine-Nucleoside Phosphorylase (Adenosine) | Adenosine + hydrogenphosphate <=> Adenine + alpha-D-Ribose 1-phosphate | cytosol | 2.4.2.1 | ERR1203975.contigs.RAST.CDS.1776 | -
IMP Dehydrogenase | Water + IMP + Nicotinamide adenine dinucleotide => proton + Nicotinamide adenine dinucleotide - reduced + Xanthosine 5-phosphate | cytosol | 1.1.1.205 | ERR1203975.contigs.RAST.CDS.2905 | -
GMP Synthase | ATP + L-glutamine + Water + Xanthosine 5-phosphate => AMP + L-glutamate + GMP + 2 proton + Diphosphate | cytosol | 6.3.5.2 | ERR1203975.contigs.RAST.CDS.947 | -
Guanylate Kinase (GMP:ATP) | ATP + GMP <=> ADP + GDP | cytosol | 2.7.4.8 | ERR1203975.contigs.RAST.CDS.1805 or ERR1203975.contigs.RAST.CDS.786 | -
guanylate kinase (GMPdATP) | dATP + GMP <=> dADP + GDP | cytosol | 2.7.4.8 | ERR1203975.contigs.RAST.CDS.786 or ERR1203975.contigs.RAST.CDS.1805 | -
ATP:AMP Phosphotransferase Ec:2.7.4.11 | ATP + dAMP(2-) <=> ADP + dADP | cytosol | 2.7.4.11 | ERR1203975.contigs.RAST.CDS.1084 | -
5-Nucleotidase (GMP) | GMP + Water => Guanosine + hydrogenphosphate | cytosol | 3.1.3.5 | ERR1203975.contigs.RAST.CDS.575 | -
5-Nucleotidase (XMP) | Water + Xanthosine 5-phosphate => hydrogenphosphate + xanthosine | cytosol | 3.1.3.5 | ERR1203975.contigs.RAST.CDS.575 | -
Nucleoside-Diphosphate Kinase (ATP:GDP) | ATP + GDP <=> ADP + GTP | cytosol | 2.7.4.6 | - | -
Nucleoside-Diphosphate Kinase (ATP:UDP) | ATP + UDP <=> ADP + UTP | cytosol | 2.7.4.6 | - | -
CTP Synthase (NH3) | ATP + Ammonium + UTP => ADP + CTP + 2 proton + hydrogenphosphate | cytosol | 6.3.4.2 | ERR1203975.contigs.RAST.CDS.1687 | -
ribonucleoside-triphosphate reductase (CTP) | CTP + Reduced thioredoxin => dCTP + Water + Oxidized thioredoxin | cytosol | 1.17.4.2 | ERR1203975.contigs.RAST.CDS.1996 | -
UTPcytidine 5-phosphotransferase | Cytidine + UTP => CMP + proton + UDP | cytosol | 2.7.1.48 | ERR1203975.contigs.RAST.CDS.1758 | -
ribonucleoside-triphosphate reductase (UTP) | Reduced thioredoxin + UTP => dUTP + Water + Oxidized thioredoxin | cytosol | 1.17.4.2 | ERR1203975.contigs.RAST.CDS.1996 | -
5-Nucleotidase (dAMP) | dAMP(2-) + Water => 2-deoxyadenosine + hydrogenphosphate | cytosol | 3.1.3.5, 3.1.3.89 | ERR1203975.contigs.RAST.CDS.575 | -
Deoxyadenosine Deaminase | 2-deoxyadenosine + Water + proton => Deoxyinosine + Ammonium | cytosol | 3.5.4.4 | ERR1203975.contigs.RAST.CDS.413 | -
5-Nucleotidase (AMP) | AMP + Water => Adenosine + hydrogenphosphate | cytosol | 3.1.3.5 | ERR1203975.contigs.RAST.CDS.575 | -
5-Nucleotidase (dGMP) | dGMP + Water => Deoxyguanosine + hydrogenphosphate | cytosol | 3.1.3.5, 3.1.3.89 | ERR1203975.contigs.RAST.CDS.575 | -
ribonucleoside-triphosphate reductase (ATP) | ATP + Reduced thioredoxin => dATP + Water + Oxidized thioredoxin | cytosol | 1.17.4.2 | ERR1203975.contigs.RAST.CDS.1996 | -
ribonucleoside-triphosphate reductase (GTP) | GTP + Reduced thioredoxin => dGTP + Water + Oxidized thioredoxin | cytosol | 1.17.4.2 | ERR1203975.contigs.RAST.CDS.1996 | -
Thymidylate Synthase | dUMP + 5,10-Methylenetetrahydrofolate => 7,8-Dihydrofolate + dTMP | cytosol | 2.1.1.45 | ERR1203975.contigs.RAST.CDS.2968 | -
DTMP Kinase | ATP + dTMP => ADP + dTDP | cytosol | 2.7.4.12, 2.7.4.13, 2.7.4.9 | - | -
Nucleoside-Diphosphate Kinase (ATP:dTDP) | ATP + dTDP <=> ADP + dTTP | cytosol | 2.7.4.6 | - | -
UMP Kinase | ATP + UMP <=> ADP + UDP | cytosol | 2.7.4.14, 2.7.4.22, 2.7.4.4 | - | -